Terpenoid biosynthesis in Plenodomus lingam JN3

Class: Secondary metabolite biosynthesis. Proteins placed by automatic annotation (unreviewed entries).

Member: 4-hydroxybenzoate polyprenyltransferase (EC 2.5.1.39). Genes: LEMA_P048480.1 (E5R5H2)
  an all-trans-polyprenyl diphosphate + 4-hydroxybenzoate = a 4-hydroxy-3-(all-trans-polyprenyl)benzoate + diphosphate [RHEA:44504]
